MapMan bin: RNA processing > RNA chaperone activities > RNA chaperone (LA/IRP2)
Species: Panicum hallii
Database: MapMan bin assignment (PLAZA 5.0)
Identifier: 16.7.3
Parent bin: RNA processing > RNA chaperone activities

Genes assigned to this bin (2):
- Pahal.7G205900
- Pahal.1G302400
